transport > p- and v-ATPases > H+-transporting two-sector ATPase > subunit D;transport > p- and v-ATPases > H+-transporting two-sector ATPase
Chlamydomonas reinhardtii, MapMan bin assignment (MapMan 3, JGI v5.5)

Parent bin: transport > p- and v-ATPases > H+-transporting two-sector ATPase > subunit D;transport > p- and v-ATPases

Genes assigned to this bin (1):
- CHLRE_09g405050v5 (uncharacterized protein)
